Phenylacetate degradation in Streptomyces azureus

Class: Aromatic compound metabolism. Proteins placed by automatic annotation (unreviewed entries).

Member: phenylacetate--CoA ligase (EC 6.2.1.30). Genes: SAZU_7197 (A0A0K8PWQ9)
  2-phenylacetate + ATP + CoA = phenylacetyl-CoA + AMP + diphosphate [RHEA:20956]
